# Cell cycle organisation > mitosis and meiosis > metaphase to anaphase transition > Anaphase-Promoting Complex/Cyclosome (APC/C)-dependent ubiquitination > activator protein (FZR)

Organism: Lolium perenne
Source: MapMan bin assignment (PLAZA 5.0)

Genes assigned to this bin (2):
- V3.Lp_chr3_0G26290
- V3.Lp_chr4_0G27596

Identifier: 13.3.3.1.3
Parent bin: Cell cycle organisation > mitosis and meiosis > metaphase to anaphase transition > Anaphase-Promoting Complex/Cyclosome (APC/C)-dependent ubiquitination
